Galactose metabolism in Ampelomyces quisqualis

Class: Carbohydrate metabolism. Proteins placed by automatic annotation (unreviewed entries).

Member: galactokinase (EC 2.7.1.6). Genes: BDU57DRAFT_509181 (A0A6A5QY68)
  alpha-D-galactose + ATP = alpha-D-galactose 1-phosphate + ADP + H(+) [RHEA:13553]
Member: UDP-glucose--hexose-1-phosphate uridylyltransferase (EC 2.7.7.12). Genes: BDU57DRAFT_347288 (A0A6A5QCY4)
  alpha-D-galactose 1-phosphate + UDP-alpha-D-glucose = alpha-D-glucose 1-phosphate + UDP-alpha-D-galactose [RHEA:13989]
Member: UDP-glucose 4-epimerase (EC 5.1.3.2). Genes: BDU57DRAFT_554897 (A0A6A5R0U2)
  UDP-alpha-D-glucose = UDP-alpha-D-galactose [RHEA:22168]
